Organism: Cystobacter fuscus DSM 2262. Proteins placed by automatic annotation (unreviewed entries).

Sub-pathway: UDP from UMP (UMPK route)
Step 1 of 1: UMP kinase (EC 2.7.4.22). Genes: pyrH (D187_008870, S9PJT3)
  UMP + ATP = UDP + ADP [RHEA:24400]

Sub-pathway: CTP from UDP
Step 2 of 2: CTP synthase (glutamine hydrolyzing) (EC 6.3.4.2). Genes: D187_009734 (S9NSA0)
  UTP + L-glutamine + ATP + H2O = CTP + L-glutamate + ADP + phosphate + 2 H(+) [RHEA:26426]
Step 2 of 2: CTP synthase (glutamine hydrolyzing) (EC 6.3.4.2). Genes: pyrG (D187_002043, S9PBU3)
  UTP + L-glutamine + ATP + H2O = CTP + L-glutamate + ADP + phosphate + 2 H(+) [RHEA:26426]
  UTP + NH4(+) + ATP = CTP + ADP + phosphate + 2 H(+) [RHEA:16597]
  L-glutamine + H2O = L-glutamate + NH4(+) [RHEA:15889]

Pathway: CTP biosynthesis via de novo pathway (pyrimidine metabolism) in Cystobacter fuscus DSM 2262.
